5-phospho-alpha-D-ribose 1-diphosphate biosynthesis in Gloeobacter kilaueensis JS1

Class: Metabolic intermediate biosynthesis. Proteins placed by automatic annotation (unreviewed entries).

Sub-pathway: 5-phospho-alpha-D-ribose 1-diphosphate from D-ribose 5-phosphate (route I)
Step 1 of 1: ribose-phosphate diphosphokinase (EC 2.7.6.1). Genes: prsA (GKIL_2268, U5QLM5)
  D-ribose 5-phosphate + ATP = 5-phospho-alpha-D-ribose 1-diphosphate + AMP + H(+) [RHEA:15609]
